Ascorbate and aldarate metabolism - Paenibacillus kribbensis
KEGG pathway pkb00053
Organism: Paenibacillus kribbensis (Prokaryotes > Bacteria > Bacilli > Paenibacillus)
The steps and any description are KEGG's general ones. This genome's genes are matched to them by orthology.
Class: Metabolism > Carbohydrate metabolism

Reactions
UDP-glucose => UDP-glucuronate. UDP-glucose + H2O + 2 NAD+ <=> UDP-glucuronate + 2 NADH + 2 H+ (R00286, EC 1.1.1.22). Catalysed by UDPglucose 6-dehydrogenase: B4V02_19165, B4V02_19245.
beta-D-Glucuronoside => D-Glucuronate. H2O + beta-D-Glucuronoside <=> D-Glucuronate + Alcohol (R01478, EC 3.2.1.31). Catalysed by beta-glucuronidase: B4V02_22295.
L-Ribulose 5-phosphate <=> D-Xylulose 5-phosphate (R05850, EC 5.1.3.4). Catalysed by L-ribulose-5-phosphate 4-epimerase: B4V02_16555.
D-Glucuronolactone <=> D-Glucarate. D-Glucuronolactone + NAD+ + 2 H2O <=> D-Glucarate + NADH + H+ (R02957, EC 1.2.1.3). Catalysed by aldehyde dehydrogenase (NAD+): B4V02_24840.
2,5-Dioxopentanoate <=> 2-Oxoglutarate. 2,5-Dioxopentanoate + NADP+ + H2O <=> 2-Oxoglutarate + NADPH + H+ (R00264, EC 1.2.1.3). Catalysed by aldehyde dehydrogenase (NAD+): B4V02_24840.
D-Galacturonate => D-Galactaro-1,5-lactone. D-Galacturonate + NAD+ <=> D-Galactaro-1,5-lactone + NADH + H+ (R10841, EC 1.1.1.203). Catalysed by uronate dehydrogenase: B4V02_08105.
